Organism: Streptomyces liliifuscus. Proteins placed by automatic annotation (unreviewed entries).

Sub-pathway: glycine from L-serine
Step 1 of 1: glycine hydroxymethyltransferase (EC 2.1.2.1). Genes: glyA (JEQ17_15730, A0A7T7KW22), glyA (JEQ17_18525, A0A7T7KWJ0), glyA (JEQ17_15180, A0A7T7L566)
  (6R)-5,10-methylene-5,6,7,8-tetrahydrofolate + glycine + H2O = (6S)-5,6,7,8-tetrahydrofolate + L-serine [RHEA:15481]

Pathway: glycine biosynthesis (amino-acid biosynthesis) in Streptomyces liliifuscus.
